Organism: Oxalobacter formigenes OXCC13. Proteins placed by automatic annotation (unreviewed entries).

Member: 3-deoxy-8-phosphooctulonate synthase (EC 2.5.1.55). Genes: kdsA (OFBG_00928, C3X9M4)
  D-arabinose 5-phosphate + phosphoenolpyruvate + H2O = 3-deoxy-alpha-D-manno-2-octulosonate-8-phosphate + phosphate [RHEA:14053]

Pathway: lipopolysaccharide biosynthesis (bacterial outer membrane biogenesis) in Oxalobacter formigenes OXCC13.
